# protein > synthesis > ribosomal protein > eukaryotic > 40S subunit > S6

Organism: Chlamydomonas reinhardtii
Source: MapMan bin assignment (MapMan 3, JGI v5.5)

Genes assigned to this bin (1):
- CHLRE_09g400650v5 (ribosomal protein S6)

Identifier: 29.2.1.2.1.6
Parent bin: protein > synthesis > ribosomal protein > eukaryotic > 40S subunit
